# Biotin metabolism - Oxalobacter aliiformigenes
KEGG pathway oal00780
Organism: Oxalobacter aliiformigenes (Prokaryotes > Bacteria > Betaproteobacteria > Oxalobacter)
Projected from a reference pathway through KEGG orthologs, so not all of it need apply to this organism.
Class: Metabolism > Metabolism of cofactors and vitamins

[Biotin biosynthesis, pimeloyl-ACP/CoA => biotin (module M00123, complete in this genome)]
1. Pimeloyl-[acyl-carrier protein] => 8-Amino-7-oxononanoate. Pimeloyl-[acyl-carrier protein] + L-Alanine <=> 8-Amino-7-oxononanoate + Acyl-carrier protein + CO2 (R10124, EC 2.3.1.47). Catalysed by 8-amino-7-oxononanoate synthase: bioF (NB647_06680).
2. New starting compound: Pimeloyl-CoA => 8-Amino-7-oxononanoate. Pimeloyl-CoA + L-Alanine <=> 8-Amino-7-oxononanoate + CoA + CO2 (R03210, EC 2.3.1.47). Catalysed by 8-amino-7-oxononanoate synthase: bioF.
3. 8-Amino-7-oxononanoate => 7,8-Diaminononanoate. S-Adenosyl-L-methionine + 8-Amino-7-oxononanoate <=> S-Adenosyl-4-methylthio-2-oxobutanoate + 7,8-Diaminononanoate (R03231, EC 2.6.1.62). Catalysed by adenosylmethionine---8-amino-7-oxononanoate aminotransferase: bioA (NB647_02025).
4. 7,8-Diaminononanoate => Dethiobiotin. ATP + 7,8-Diaminononanoate + CO2 <=> ADP + Orthophosphate + Dethiobiotin (R03182, EC 6.3.3.3). Catalysed by dethiobiotin synthetase: bioD (NB647_02020).
5. Dethiobiotin => Biotin. Dethiobiotin + Sulfur donor + 2 S-Adenosyl-L-methionine + 2 e- + 2 H+ <=> Biotin + 2 L-Methionine + 2 5'-Deoxyadenosine (R01078, EC 2.8.1.6). Catalysed by biotin synthase: bioB (NB647_02015).

[Pimeloyl-ACP biosynthesis, BioC-BioH pathway, malonyl-ACP => pimeloyl-ACP (module M00572, partly present)]
1. Malonyl-[acyl-carrier protein] => Malonyl-[acp] methyl ester. Reaction R09543. No gene is listed for this step.
2. Malonyl-[acp] methyl ester => 3-Ketoglutaryl-[acp] methyl ester. Malonyl-[acp] methyl ester + Malonyl-[acyl-carrier protein] <=> 3-Ketoglutaryl-[acp] methyl ester + CO2 + Acyl-carrier protein (R10115, EC 2.3.1.179). Catalysed by 3-oxoacyl-[acyl-carrier-protein] synthase II: fabF (NB647_09110).
3. 3-Ketoglutaryl-[acp] methyl ester => 3-Hydroxyglutaryl-[acp] methyl ester. 3-Ketoglutaryl-[acp] methyl ester + NADPH + H+ <=> 3-Hydroxyglutaryl-[acp] methyl ester + NADP+ (R10116, EC 1.1.1.100). Catalysed by 3-oxoacyl-[acyl-carrier protein] reductase: fabG (NB647_09120).
4. 3-Hydroxyglutaryl-[acp] methyl ester => Enoylglutaryl-[acp] methyl ester. 3-Hydroxyglutaryl-[acp] methyl ester <=> Enoylglutaryl-[acp] methyl ester + H2O (R10117, EC 4.2.1.59). Catalysed by 3-hydroxyacyl-[acyl-carrier-protein] dehydratase: fabZ (NB647_08585).
5. Enoylglutaryl-[acp] methyl ester => Glutaryl-[acp] methyl ester. Enoylglutaryl-[acp] methyl ester + NADPH + H+ <=> Glutaryl-[acp] methyl ester + NADP+ (R10118, EC 1.3.1.10). Catalysed by enoyl-[acyl-carrier protein] reductase I: fabI (NB647_03810).
6. Glutaryl-[acp] methyl ester => 3-Ketopimeloyl-[acp] methyl ester. Glutaryl-[acp] methyl ester + Malonyl-[acyl-carrier protein] <=> 3-Ketopimeloyl-[acp] methyl ester + CO2 + Acyl-carrier protein (R10119, EC 2.3.1.179). Catalysed by 3-oxoacyl-[acyl-carrier-protein] synthase II: fabF.
7. 3-Ketopimeloyl-[acp] methyl ester => 3-Hydroxypimeloyl-[acp] methyl ester. 3-Ketopimeloyl-[acp] methyl ester + NADPH + H+ <=> 3-Hydroxypimeloyl-[acp] methyl ester + NADP+ (R10120, EC 1.1.1.100). Catalysed by 3-oxoacyl-[acyl-carrier protein] reductase: fabG.
8. 3-Hydroxypimeloyl-[acp] methyl ester => Enoylpimeloyl-[acp] methyl ester. 3-Hydroxypimeloyl-[acp] methyl ester <=> Enoylpimeloyl-[acp] methyl ester + H2O (R10121, EC 4.2.1.59). Catalysed by 3-hydroxyacyl-[acyl-carrier-protein] dehydratase: fabZ.
9. Enoylpimeloyl-[acp] methyl ester => Pimeloyl-[acyl-carrier protein] methyl ester. Enoylpimeloyl-[acp] methyl ester + NADPH + H+ <=> Pimeloyl-[acyl-carrier protein] methyl ester + NADP+ (R10122, EC 1.3.1.10). Catalysed by enoyl-[acyl-carrier protein] reductase I: fabI.
10. Pimeloyl-[acyl-carrier protein] methyl ester => Pimeloyl-[acyl-carrier protein]. Reaction R09725. No gene is listed for this step.

[Further reactions]
* 8-Amino-7-(carboxyamino)nonanoate => Dethiobiotin. 8-Amino-7-(carboxyamino)nonanoate + ATP <=> Dethiobiotin + ADP + Orthophosphate (R12934, EC 6.3.3.3). Catalysed by dethiobiotin synthetase: bioD.

[Modules complete in this genome]
* Biotin biosynthesis, pimeloyl-ACP/CoA => biotin (M00123)
